Proteasomal Pup-dependent pathway in Streptomyces griseofuscus

Class: Protein degradation. Proteins placed by automatic annotation (unreviewed entries).

Other members. Genes: prcB (CQW44_17200, A0A1X4H326), pup (CQW44_17210, A0A1X4H3B2), prcB (CQW44_31935, A0A426RYN3), pafA (CQW44_17180, A0A426S6M6), prcA (CQW44_17195, A0A426S6N3)
